Triacylglycerol degradation in Phocoena sinus

Class: Glycerolipid metabolism. Proteins placed by automatic annotation (unreviewed entries).

Member: triacylglycerol lipase (EC 3.1.1.3); hormone-sensitive lipase (EC 3.1.1.79). Genes: LIPE (A0A8C9CNE0)
  a triacylglycerol + H2O = a diacylglycerol + a fatty acid + H(+) [RHEA:12044]
  1-(9Z-octadecenoyl)-glycerol + H2O = glycerol + (9Z)-octadecenoate + H(+) [RHEA:38487]
  1,2,3-tri-(9Z-octadecenoyl)-glycerol + H2O = di-(9Z)-octadecenoylglycerol + (9Z)-octadecenoate + H(+) [RHEA:38575]
  1,2-di-(9Z-octadecenoyl)-glycerol + (9Z)-octadecenoate + H(+) = 1,2,3-tri-(9Z-octadecenoyl)-glycerol + H2O [RHEA:38379]
  2-(9Z-octadecenoyl)-glycerol + H2O = glycerol + (9Z)-octadecenoate + H(+) [RHEA:38491]
  2-(5Z,8Z,11Z,14Z-eicosatetraenoyl)-glycerol + H2O = glycerol + (5Z,8Z,11Z,14Z)-eicosatetraenoate + H(+) [RHEA:26132]
  2,3-di-(9Z)-octadecenoyl-sn-glycerol + H2O = 2-(9Z-octadecenoyl)-glycerol + (9Z)-octadecenoate + H(+) [RHEA:38383]
  1,2-di-(9Z-octadecenoyl)-glycerol + H2O = 2-(9Z-octadecenoyl)-glycerol + (9Z)-octadecenoate + H(+) [RHEA:38659]
  a diacylglycerol + H2O = a monoacylglycerol + a fatty acid + H(+) [RHEA:32731]
  1,3-di-(9Z-octadecenoyl)-glycerol + H2O = 1-(9Z-octadecenoyl)-glycerol + (9Z)-octadecenoate + H(+) [RHEA:39939]
  1-O-hexadecyl-2-acetyl-sn-glycerol + H2O = 1-O-hexadecyl-sn-glycerol + acetate + H(+) [RHEA:38563]
  all-trans-retinyl hexadecanoate + H2O = all-trans-retinol + hexadecanoate + H(+) [RHEA:13933]
  a monoacylglycerol + H2O = glycerol + a fatty acid + H(+) [RHEA:15245]
  cholesteryl (9Z-octadecenoate) + H2O = cholesterol + (9Z)-octadecenoate + H(+) [RHEA:33875]
  1,2-di-(9Z-octadecenoyl)-glycerol + H2O = (9Z-octadecenoyl)-glycerol + (9Z)-octadecenoate + H(+) [RHEA:38455]
  1,2-di-(9Z-octadecenoyl)-sn-glycerol + H2O = (9Z-octadecenoyl)-glycerol + (9Z)-octadecenoate + H(+) [RHEA:39935]
